Organism: Chenopodium quinoa
Source: MapMan bin assignment (MapMan store resource 546)

Hydroxycinnamoyl-CoA acyltransferase (4):
aur62003413-ra, aur62029429-ra, aur62029565-ra, aur62038834-ra

MapMan bin: Cell wall organisation > cutin and suberin > alkyl-hydrocinnamate biosynthesis
Identifier: 21.9.2
Parent bin: Cell wall organisation > cutin and suberin
Child terms with annotated genes: Cell wall organisation > cutin and suberin > alkyl-hydrocinnamate biosynthesis > hydroxycinnamoyl-CoA acyltransferase (4)
